Glycerophospholipid metabolism in Chthonomonas calidirosea T49

Class: Membrane lipid metabolism. Proteins placed by automatic annotation (unreviewed entries).

Member: glycerol-3-phosphate dehydrogenase [NAD(P)(+)] (EC 1.1.1.94); glycerol-3-phosphate dehydrogenase (NAD(+)) (EC 1.1.1.8). Genes: gpsA (CCALI_00882, S0EY08)
  sn-glycerol 3-phosphate + NAD(+) = dihydroxyacetone phosphate + NADH + H(+) [RHEA:11092]
  sn-glycerol 3-phosphate + NADP(+) = dihydroxyacetone phosphate + NADPH + H(+) [RHEA:11096]
